A KEGG organism pathway
Organism: Pectobacterium parvum (Prokaryotes > Bacteria > Enterobacteria > Pectobacterium)
Genes are placed on KEGG's reference pathway by orthology. The organism may not use every step.

Reaction sequence 1:
Step 1: Pyruvate => (S)-2-Acetolactate. (S)-2-Acetolactate + CO2 <=> 2 Pyruvate (R00226, EC 2.2.1.6). Catalysed by acetolactate synthase I/II/III large subunit: ilvI (LOZ86_18180), ilvB (LOZ86_18275), ilvG (LOZ86_02155), alsS (LOZ86_04040); acetolactate synthase I/III small subunit: ilvN (LOZ86_18175), ilvN (LOZ86_18280); acetolactate synthase II small subunit: ilvM (LOZ86_02160).
Step 2: (S)-2-Acetolactate <=> 3-Hydroxy-3-methyl-2-oxobutanoic acid (R05071, EC 1.1.1.86). Catalysed by ketol-acid reductoisomerase: ilvC (LOZ86_02195).
Step 3: 3-Hydroxy-3-methyl-2-oxobutanoic acid <=> (R)-2,3-Dihydroxy-3-methylbutanoate. (R)-2,3-Dihydroxy-3-methylbutanoate + NADP+ <=> 3-Hydroxy-3-methyl-2-oxobutanoic acid + NADPH + H+ (R04440, EC 1.1.1.86). Catalysed by ketol-acid reductoisomerase: ilvC.
* Alternative to steps 2-3: (S)-2-Acetolactate => (R)-2,3-Dihydroxy-3-methylbutanoate. (R)-2,3-Dihydroxy-3-methylbutanoate + NADP+ <=> (S)-2-Acetolactate + NADPH + H+ (R04439, EC 1.1.1.86). Catalysed by ketol-acid reductoisomerase: ilvC.
Step 4: (R)-2,3-Dihydroxy-3-methylbutanoate => 3-Methyl-2-oxobutanoic acid. (R)-2,3-Dihydroxy-3-methylbutanoate <=> 3-Methyl-2-oxobutanoic acid + H2O (R04441, EC 4.2.1.9). Catalysed by dihydroxy-acid dehydratase: ilvD (LOZ86_02170).
Step 5: 3-Methyl-2-oxobutanoic acid => L-Valine. L-Valine + 2-Oxoglutarate <=> 3-Methyl-2-oxobutanoic acid + L-Glutamate (R01214, EC 2.6.1.42). Catalysed by branched-chain amino acid aminotransferase: LOZ86_08045, LOZ86_02165.
Step 6: New starting compound: 2-Oxobutanoate => (S)-2-Aceto-2-hydroxybutanoate. Pyruvate + 2-Oxobutanoate <=> (S)-2-Aceto-2-hydroxybutanoate + CO2 (R08648, EC 2.2.1.6). Catalysed by acetolactate synthase I/II/III large subunit: ilvI, ilvB, ilvG, alsS; acetolactate synthase I/III small subunit: ilvN; acetolactate synthase II small subunit: ilvM.
Step 7: (S)-2-Aceto-2-hydroxybutanoate <=> (R)-3-Hydroxy-3-methyl-2-oxopentanoate (R05069, EC 1.1.1.86). Catalysed by ketol-acid reductoisomerase: ilvC.
Step 8: (R)-3-Hydroxy-3-methyl-2-oxopentanoate <=> (R)-2,3-Dihydroxy-3-methylpentanoate. (R)-2,3-Dihydroxy-3-methylpentanoate + NADP+ <=> (R)-3-Hydroxy-3-methyl-2-oxopentanoate + NADPH + H+ (R05068, EC 1.1.1.86). Catalysed by ketol-acid reductoisomerase: ilvC.
Step 9: (R)-2,3-Dihydroxy-3-methylpentanoate => (S)-3-Methyl-2-oxopentanoic acid. (R)-2,3-Dihydroxy-3-methylpentanoate <=> (S)-3-Methyl-2-oxopentanoic acid + H2O (R05070, EC 4.2.1.9). Catalysed by dihydroxy-acid dehydratase: ilvD.
Step 10: (S)-3-Methyl-2-oxopentanoic acid => L-Isoleucine. L-Isoleucine + 2-Oxoglutarate <=> (S)-3-Methyl-2-oxopentanoic acid + L-Glutamate (R02199, EC 2.6.1.42). Catalysed by branched-chain amino acid aminotransferase: LOZ86_08045, LOZ86_02165.

Reaction sequence 2:
Step 1: 3-Methyl-2-oxobutanoic acid + Acetyl-CoA => alpha-Isopropylmalate. alpha-Isopropylmalate + CoA <=> Acetyl-CoA + 3-Methyl-2-oxobutanoic acid + H2O (R01213, EC 2.3.3.13). Catalysed by 2-isopropylmalate synthase: leuA (LOZ86_18190), leuA (LOZ86_20625).
Step 2: alpha-Isopropylmalate <=> (2R,3S)-3-Isopropylmalate. alpha-Isopropylmalate <=> 2-Isopropylmaleate + H2O (R03968, EC 4.2.1.33). Catalysed by 3-isopropylmalate/(R)-2-methylmalate dehydratase large subunit: leuC (LOZ86_18200); 3-isopropylmalate/(R)-2-methylmalate dehydratase small subunit: leuD (LOZ86_18205). Then: (2R,3S)-3-Isopropylmalate <=> 2-Isopropylmaleate + H2O (R04001, EC 4.2.1.33). Catalysed by 3-isopropylmalate/(R)-2-methylmalate dehydratase large subunit: leuC; 3-isopropylmalate/(R)-2-methylmalate dehydratase small subunit: leuD.
Step 3: (2R,3S)-3-Isopropylmalate => 4-Methyl-2-oxopentanoate. (2R,3S)-3-Isopropylmalate + NAD+ <=> (2S)-2-Isopropyl-3-oxosuccinate + NADH + H+ (R04426, EC 1.1.1.85). Catalysed by 3-isopropylmalate dehydrogenase: leuB (LOZ86_18195). Then: 4-Methyl-2-oxopentanoate + CO2 <=> (2S)-2-Isopropyl-3-oxosuccinate (R01652). Non-enzymatic.

Reaction sequence 3 (genes listed for only part of it):
Step 1: Pyruvate => (R)-2-Methylmalate. Reaction R07399. No gene is listed for this step.
Step 2: (R)-2-Methylmalate => 2-Methylmaleate. (R)-2-Methylmalate <=> 2-Methylmaleate + H2O (R03896, EC 4.2.1.35). Catalysed by 3-isopropylmalate/(R)-2-methylmalate dehydratase large subunit: leuC; 3-isopropylmalate/(R)-2-methylmalate dehydratase small subunit: leuD.
Step 3: 2-Methylmaleate => D-erythro-3-Methylmalate. 2-Methylmaleate + H2O <=> D-erythro-3-Methylmalate (R03898, EC 4.2.1.35). Catalysed by 3-isopropylmalate/(R)-2-methylmalate dehydratase large subunit: leuC; 3-isopropylmalate/(R)-2-methylmalate dehydratase small subunit: leuD.
Step 4: D-erythro-3-Methylmalate => 2-Oxobutanoate. 2-Oxobutanoate + CO2 + NADH + H+ <=> D-erythro-3-Methylmalate + NAD+ (R00994, EC 1.1.1.85). Catalysed by 3-isopropylmalate dehydrogenase: leuB.

Further reactions:
* L-Threonine => 2-Oxobutanoate. L-Threonine <=> 2-Oxobutanoate + Ammonia (R00996, EC 4.3.1.19). Catalysed by threonine dehydratase: LOZ86_14015, ilvA (LOZ86_02175).
* 3-Methyl-2-oxobutanoic acid <=> L-Valine. L-Valine + Pyruvate <=> 3-Methyl-2-oxobutanoic acid + L-Alanine (R01215, EC 2.6.1.66). Catalysed by valine--pyruvate aminotransferase: LOZ86_21090; alanine-synthesizing transaminase: LOZ86_07685.
* L-Leucine <=> 4-Methyl-2-oxopentanoate. L-Leucine + 2-Oxoglutarate <=> 4-Methyl-2-oxopentanoate + L-Glutamate (R01090, EC 2.6.1.42). Catalysed by branched-chain amino acid aminotransferase: LOZ86_08045, LOZ86_02165.

Compounds on the reference map, across all species:
Pyruvate; Acetyl-CoA; 2-Oxobutanoate; L-Leucine; 3-Methyl-2-oxobutanoic acid; L-Valine; L-Threonine; 4-Methyl-2-oxopentanoate; L-Isoleucine; (S)-3-Methyl-2-oxopentanoic acid; 2-Methylmaleate; alpha-Isopropylmalate; (R)-2-Methylmalate; 2-Isopropylmaleate; 3-Hydroxy-3-methyl-2-oxobutanoic acid; (2S)-2-Isopropyl-3-oxosuccinate; (R)-2,3-Dihydroxy-3-methylbutanoate; (2R,3S)-3-Isopropylmalate; (S)-2-Aceto-2-hydroxybutanoate; (R)-2,3-Dihydroxy-3-methylpentanoate; (S)-2-Acetolactate; D-erythro-3-Methylmalate; (R)-3-Hydroxy-3-methyl-2-oxopentanoate

The pathway described above: Valine, leucine and isoleucine biosynthesis - Pectobacterium parvum
KEGG pathway ppav00290
Class: Metabolism > Amino acid metabolism

Modules complete in this genome:
* Valine/isoleucine biosynthesis, pyruvate => valine / 2-oxobutanoate => isoleucine (M00019)
* Isoleucine biosynthesis, threonine => 2-oxobutanoate => isoleucine (M00570)
* Leucine biosynthesis, 2-oxoisovalerate => 2-oxoisocaproate (M00432)

Related pathways:
* Glycine, serine and threonine metabolism; Valine, leucine and isoleucine degradation; Pyruvate metabolism
